# Pentose and glucuronate interconversions - Thiomicrospira cyclica
KEGG pathway tcy00040
Organism: Thiomicrospira cyclica (Prokaryotes > Bacteria > other Gammaproteobacteria > Thiomicrospira)
Genes are placed on KEGG's reference pathway by orthology. The organism may not use every step.
Class: Metabolism > Carbohydrate metabolism

[Reactions]
* UDP-glucose <=> UDP-glucuronate. UDP-glucose + H2O + 2 NAD+ <=> UDP-glucuronate + 2 NADH + 2 H+ (R00286, EC 1.1.1.22). Catalysed by UDPglucose 6-dehydrogenase: Thicy_0224.
* D-Glucose 1-phosphate => UDP-glucose. UTP + D-Glucose 1-phosphate <=> Diphosphate + UDP-glucose (R00289, EC 2.7.7.9). Catalysed by UTP--glucose-1-phosphate uridylyltransferase: Thicy_0222.
* D-Ribulose 5-phosphate <=> D-Xylulose 5-phosphate (R01529, EC 5.1.3.1). Catalysed by ribulose-phosphate 3-epimerase: Thicy_0098.
* D-Ribulose <=> D-Ribulose 5-phosphate. ATP + D-Ribulose <=> ADP + D-Ribulose 5-phosphate (R01526, EC 2.7.1.47). Catalysed by D-ribulokinase: Thicy_0729.
